# beta-Alanine metabolism - Pseudomonas tritici
KEGG pathway ptrt00410
Organism: Pseudomonas tritici (Prokaryotes > Bacteria > other Gammaproteobacteria > Pseudomonas)
Genes are placed on KEGG's reference pathway by orthology. The organism may not use every step.
Class: Metabolism > Metabolism of other amino acids

Pyrimidine degradation, uracil => beta-alanine, thymine => 3-aminoisobutanoate (module M00046, complete in this genome):
(1) Uracil <=> 5,6-Dihydrouracil. 5,6-Dihydrouracil + NAD+ <=> Uracil + NADH + H+ (R00977, EC 1.3.1.1). Catalysed by dihydropyrimidine dehydrogenase (NAD+) subunit PreT: HU722_0011000; dihydropyrimidine dehydrogenase (NAD+) subunit PreA: preA (HU722_0010995).
(2) 5,6-Dihydrouracil <=> 3-Ureidopropionate. 5,6-Dihydrouracil + H2O <=> 3-Ureidopropionate (R02269, EC 3.5.2.2). Catalysed by dihydropyrimidinase: hydA (HU722_0011005).
(3) 3-Ureidopropionate <=> beta-Alanine. 3-Ureidopropionate + H2O <=> beta-Alanine + CO2 + Ammonia (R00905, EC 3.5.1.6). Catalysed by beta-ureidopropionase / N-carbamoyl-L-amino-acid hydrolase: HU722_0011015, HU722_0018635, HU722_0008415.
(4) New starting compound: Thymine => (R)-5,6-Dihydrothymine. (R)-5,6-Dihydrothymine + NAD+ <=> Thymine + NADH + H+ (R11026, EC 1.3.1.1). Catalysed by dihydropyrimidine dehydrogenase (NAD+) subunit PreT: HU722_0011000; dihydropyrimidine dehydrogenase (NAD+) subunit PreA: preA.
(5) (R)-5,6-Dihydrothymine => (R)-3-Ureidoisobutyrate. (R)-5,6-Dihydrothymine + H2O <=> (R)-3-Ureidoisobutyrate (R03055, EC 3.5.2.2). Catalysed by dihydropyrimidinase: hydA.
(6) (R)-3-Ureidoisobutyrate => (R)-3-Amino-2-methylpropanoate. (R)-3-Ureidoisobutyrate + H2O <=> (R)-3-Amino-2-methylpropanoate + CO2 + Ammonia (R04666, EC 3.5.1.6). Catalysed by beta-ureidopropionase / N-carbamoyl-L-amino-acid hydrolase: HU722_0011015, HU722_0018635, HU722_0008415.

Further reactions:
* Propanoyl-CoA <=> Propenoyl-CoA. Electron-transferring flavoprotein + Propanoyl-CoA <=> Reduced electron-transferring flavoprotein + Propenoyl-CoA (R04432, EC 1.3.8.1). Catalysed by butyryl-CoA dehydrogenase: HU722_0015270.
* Propenoyl-CoA <=> 3-Hydroxypropionyl-CoA. 3-Hydroxypropionyl-CoA <=> Propenoyl-CoA + H2O (R03045, EC 4.2.1.17). Catalysed by enoyl-CoA hydratase: HU722_0015265; 3-hydroxyacyl-CoA dehydrogenase / enoyl-CoA hydratase / 3-hydroxybutyryl-CoA epimerase: HU722_0022230; 3-hydroxyacyl-CoA dehydrogenase / enoyl-CoA hydratase / 3-hydroxybutyryl-CoA epimerase / enoyl-CoA isomerase: fadB (HU722_0008760).
* 3-Oxopropanoate => Acetyl-CoA. 3-Oxopropanoate + CoA + NAD+ <=> Acetyl-CoA + CO2 + NADH + H+ (R00705, EC 1.2.1.18, 1.2.1.27). Catalysed by malonate-semialdehyde dehydrogenase (acetylating) / methylmalonate-semialdehyde dehydrogenase: HU722_0011770, HU722_0024785, HU722_0004550.
* 3-Oxopropanoate => Acetyl-CoA. 3-Oxopropanoate + CoA + NADP+ <=> Acetyl-CoA + CO2 + NADPH + H+ (R00706, EC 1.2.1.18). Catalysed by malonate-semialdehyde dehydrogenase (acetylating) / methylmalonate-semialdehyde dehydrogenase: HU722_0011770, HU722_0024785, HU722_0004550.
* 3-Oxopropanoate <=> beta-Alanine. L-Alanine + 3-Oxopropanoate <=> Pyruvate + beta-Alanine (R00907, EC 2.6.1.18). Catalysed by beta-alanine--pyruvate transaminase: HU722_0004545.
* beta-Alanine <=> 3-Oxopropanoate. beta-Alanine + 2-Oxoglutarate <=> 3-Oxopropanoate + L-Glutamate (R00908, EC 2.6.1.19). Catalysed by 4-aminobutyrate aminotransferase / (S)-3-amino-2-methylpropionate transaminase / 5-aminovalerate transaminase: gabT (HU722_0018915), HU722_0006805.
* beta-Alanine => Pantothenate. ATP + (R)-Pantoate + beta-Alanine <=> AMP + Diphosphate + Pantothenate (R02473, EC 6.3.2.1). Catalysed by pantoate--beta-alanine ligase: panC (HU722_0024995).
* 3-Aminopropanal => beta-Alanine. 3-Aminopropanal + NAD+ + H2O <=> beta-Alanine + NADH + H+ (R00904, EC 1.2.1.3). Catalysed by aldehyde dehydrogenase (NAD+): HU722_0019020.
* Spermidine => 1,3-Diaminopropane + 4-Aminobutyraldehyde. Spermidine + Oxygen + H2O <=> 1,3-Diaminopropane + 4-Aminobutyraldehyde + Hydrogen peroxide (R01914, EC 1.5.99.6). Catalysed by spermidine dehydrogenase: HU722_0007120.
* 4-Aminobutyraldehyde => 4-Aminobutanoate. 4-Aminobutyraldehyde + NAD+ + H2O <=> 4-Aminobutanoate + NADH + H+ (R02549, EC 1.2.1.19, 1.2.1.3). Catalysed by aldehyde dehydrogenase (NAD+): HU722_0019020; aminobutyraldehyde dehydrogenase: HU722_0007125, HU722_0007150.

Modules complete in this genome:
* Pyrimidine degradation, uracil => beta-alanine, thymine => 3-aminoisobutanoate (M00046)
